A KEGG organism pathway
Organism: Cercocebus atys (sooty mangabey) (Eukaryotes > Animals > Mammals > Primates)
Genes are placed on KEGG's reference pathway by orthology. The organism may not use every step.

[Interactions and regulation (reference wiring, genes placed by orthology)]
DNAJB1 inhibits DNAJC3.
DNAJC3 inhibits EIF2AK2.
EIF2AK2 phosphorylates EIF2S1.
TRIM25 activates RIGI by ubiquitination.
RIGI activates MAVS.
MAVS indirectly activates CHUK/IKBKB/IKBKG.
MAVS activates TRAF3.
CHUK/IKBKB/IKBKG phosphorylates NFKBIB/NFKBIA.
NFKBIB/NFKBIA dissociates from NFKB1/RELA.
NFKB1/RELA induces expression of IL1A/IL1B, IL6, IL12A/IL12B, TNF, CXCL8, CCL2, CCL5, CXCL10, ICAM1, IFNA8 group (IFNA8, IFNA2, 105591326 [IFNA], 105591330 [IFNA], 105591332 [IFNA], 105591336 [IFNA], 105591337 [IFNA], 105591338 [IFNA]) and IFNB1.
TRAF3 activates the complex of TBK1 + IKBKE.
The complex of TBK1 + IKBKE activates IRF3 by phosphorylation.
IRF3 induces expression of IFNA8 group and IFNB1.
TLR4 activates TICAM1.
TICAM1 indirectly activates CHUK/IKBKB/IKBKG.
TLR7 activates MYD88.
MYD88 activates IRAK4.
IRAK4 activates CHUK/IKBKB and CHUK.
CHUK is linked to IRF7 (relation type not given).
IRF7 induces expression of IFNA8 group and IFNB1.
CHUK/IKBKB phosphorylates NFKBIB/NFKBIA.
TLR3 activates TICAM1.
IFIH1 activates MAVS.
CALCOCO2 inhibits TBK1.
IFNA8 group activates IFNAR1/IFNAR2.
IFNAR1/IFNAR2 binds JAK1/TYK2.
JAK1/TYK2 activates STAT1/STAT2 by phosphorylation.
STAT1/STAT2 binds IRF9.
IRF9 induces expression of MX2/MX1, OAS2/OAS3/OAS1, ADAR and PML.
IFNB1 activates IFNAR1/IFNAR2.
IFNG activates IFNGR1/IFNGR2.
IFNGR1/IFNGR2 binds JAK1/JAK2.
JAK1/JAK2 activates STAT1 by phosphorylation.
SOCS3 inhibits STAT1/STAT2.
TNFSF10 activates TNFRSF10A/TNFRSF10B.
TNFRSF10A/TNFRSF10B activates the complex of FADD + TRADD.
The complex of FADD + TRADD activates CASP8.
CASP8 activates BID and CASP3/105593734 [CASP3].
BID activates BAX and BAK1.
BAK1 activates 105571593 [CYC] group (105571593 [CYC], 105588083 [CYC], 105589984 [CYC], 105590205 [CYC], 105595720 [CYC], 105597193 [CYC]).
105571593 [CYC] group activates CASP9.
CASP9 activates CASP3/105593734 [CASP3].
BAX activates 105571593 [CYC] group.
105588753 [CASP1]/105588757 [CASP1] indirectly activates IL1B, IL18 and IL33.
PIK3R2 group (PIK3R2, PIK3R3, PIK3R1, PIK3CD, PIK3CB, PIK3CA) activates Phosphatidylinositol-3,4,5-trisphosphate.
Phosphatidylinositol-3,4,5-trisphosphate activates AKT3/AKT1/AKT2.
CIITA induces expression of 105574087 [MHC2] group (105574087 [MHC2], 105574103 [MHC2], 105575000 [MHC2], 105575001 [MHC2], 105575002 [MHC2], 105575005 [MHC2], 105575006 [MHC2], 105575013 [MHC2], 105575014 [MHC2], 105575015 [MHC2], 105575603 [MHC2], 105575604 [MHC2], 105575605 [MHC2], 105575607 [MHC2], 105576724 [MHC2], 105576725 [MHC2], 105576726 [MHC2], 105583891 [MHC2], 105585184 [MHC2], 105589122 [MHC2], 105590469 [MHC2], 105593589 [MHC2], 105600305 [MHC2], 105600307 [MHC2]).
FASLG activates FAS.
FAS activates the complex of FADD + TRADD.
RSAD2 inhibits FDPS/105590546 [FDPS].
APAF1 activates CASP9.
PRKCA indirectly activates RAF1.
RAF1 activates MAP2K1/MAP2K2 by phosphorylation.
MAP2K1/MAP2K2 activates MAPK1/MAPK3 by phosphorylation.

[Genes]
TYK2 (105571283): non-receptor tyrosine-protein kinase TYK2 [K11219; EC 2.7.10.2]
PIK3R2 (105571321): phosphatidylinositol 3-kinase regulatory subunit beta [K02649]
NFKB1 (105571369): nuclear factor NF-kappa-B p105 subunit isoform X1 [K02580]
105571593: cytochrome c [K08738]
CREBBP (105572093): CREB-binding protein isoform X1 [K04498; EC 2.3.1.48]
CIITA (105572166): MHC class II transactivator isoform X1 [K08060; EC 2.7.11.1]
EP300 (105572514): histone acetyltransferase p300 isoform X1 [K04498; EC 2.3.1.48]
105573053: importin subunit alpha-1/8 [K15043]
CDK6 (105573059): cyclin-dependent kinase 6 isoform X1 [K02091; EC 2.7.11.22]
OAS2 (105573163): LOW QUALITY PROTEIN: 2'-5'-oligoadenylate synthase 2 [K14216; EC 2.7.7.84]
OAS3 (105573164): 2'-5'-oligoadenylate synthase 3 isoform X1 [K14216; EC 2.7.7.84]
OAS1 (105573165): 2'-5'-oligoadenylate synthase 1 [K14216; EC 2.7.7.84]
APAF1 (105573341): apoptotic protease-activating factor 1 isoform X1 [K02084]
TNF (105573465): tumor necrosis factor [K03156]
PML (105573504): protein PML isoform X1 [K10054; EC 2.3.2.-]
IKBKG (105573773): NF-kappa-B essential modulator isoform X1 [K07210]
MYD88 (105573904): myeloid differentiation primary response protein MyD88 isoform X1 [K04729]
105574008: tryptase alpha/beta-1-like isoform X1 [K01340; EC 3.4.21.59]
105574087: MHC class II antigen [K06752]
105574098: tryptase alpha/beta-1 [K01340; EC 3.4.21.59]
105574103: MHC class II antigen [K06752]
NXF3 (105574326): nuclear RNA export factor 3 isoform X1 [K14284]
105574335: nuclear RNA export factor [K14284]
IRAK4 (105574390): interleukin-1 receptor-associated kinase 4 isoform X1 [K04733; EC 2.7.11.1]
DNAJC3 (105574475): dnaJ homolog subfamily C member 3 isoform X1 [K09523]
TLR7 (105574716): toll-like receptor 7 isoform X1 [K05404]
SLC25A6 (105574783): ADP/ATP translocase 3 [K05863]
AKT3 (105574942): RAC-gamma serine/threonine-protein kinase isoform X1 [K04456; EC 2.7.11.1]
105574978: LOW QUALITY PROTEIN: actin-like [K05692]
105575000: MHC class II antigen [K06752]
105575001: MHC class II antigen [K06752]
105575002: MHC class II antigen [K06752]
105575005: MHC class II antigen [K06752]
105575006: MHC class II antigen [K06752]
105575013: MHC class II antigen [K06752]
105575014: MHC class II antigen [K06752]
105575015: MHC class II antigen [K06752]
IFNAR1 (105575378): interferon alpha/beta receptor 1 isoform X1 [K05130]
IFNGR2 (105575379): interferon gamma receptor 2 [K05133]
MX2 (105575470): interferon-induced GTP-binding protein Mx2 [K14754]
MX1 (105575472): interferon-induced GTP-binding protein Mx1 [K14754]
TMPRSS2 (105575473): transmembrane protease serine 2 isoform X1 [K09633; EC 3.4.21.122]
IFNAR2 (105575579): interferon alpha/beta receptor 2 [K05131]
105575603: MHC class II antigen [K06752]
105575604: MHC class II antigen [K06752]
105575605: MHC class II antigen [K06752]
105575607: MHC class II antigen [K06752]
IFIH1 (105576049): interferon-induced helicase C domain-containing protein 1 isoform X1 [K12647; EC 5.6.2.6]
XPO1 (105576440): exportin-1 isoform X1 [K14290]
IKBKE (105576636): LOW QUALITY PROTEIN: inhibitor of nuclear factor kappa-B kinase subunit epsilon [K07211; EC 2.7.11.10]
105576724: MHC class II antigen [K06752]
105576725: MHC class II antigen [K06752]
105576726: MHC class II antigen [K06752]
CXCL10 (105576857): C-X-C motif chemokine 10 [K12671]
IRF7 (105577208): interferon regulatory factor 7 isoform X1 [K09447]
FADD (105577297): FAS-associated death domain protein [K02373]
RELA (105577432): transcription factor p65 isoform X1 [K04735]
NXF1 (105577534): nuclear RNA export factor 1 isoform X1 [K14284]
SOCS3 (105577646): suppressor of cytokine signaling 3 [K04696]
CPSF4L (105577787): putative cleavage and polyadenylation specificity factor subunit 4-like protein isoform X1 [K14404]
NUP98 (105578812): nuclear pore complex protein Nup98-Nup96 isoform X1 [K14297]
TNFRSF10A (105579211): tumor necrosis factor receptor superfamily member 10A [K04722]
TNFRSF10B (105579216): tumor necrosis factor receptor superfamily member 10B isoform X1 [K04722]
CALCOCO2 (105579474): calcium-binding and coiled-coil domain-containing protein 2 isoform X1 [K21348]
STAT1 (105579958): signal transducer and activator of transcription 1-alpha/beta [K11220]
CASP8 (105580035): caspase-8 [K04398; EC 3.4.22.61]
RNASEL (105580392): 2-5A-dependent ribonuclease isoform X1 [K01165]
PIK3CD (105580892): phosphatidylinositol 4,5-bisphosphate 3-kinase catalytic subunit delta isoform isoform X1 [K00922; EC 2.7.1.153]
KPNA5 (105581426): importin subunit alpha-6 isoform X1 [K15042]
IL12B (105581574): interleukin-12 subunit beta [K05425]
CHUK (105581830): inhibitor of nuclear factor kappa-B kinase subunit alpha isoform X1 [K04467; EC 2.7.11.10]
NXT1 (105581989): NTF2-related export protein 1 [K14285]
MAVS (105582130): mitochondrial antiviral-signaling protein [K12648]
TMPRSS4 (105582463): transmembrane protease serine 4 isoform X1 [K09635; EC 3.4.21.-]
NLRX1 (105582505): NLR family member X1 isoform X1 [K12653]
EIF2S1 (105582856): eukaryotic translation initiation factor 2 subunit 1 [K03237]
TNFRSF1A (105583011): tumor necrosis factor receptor superfamily member 1A [K03158]
TRIM25 (105583291): E3 ubiquitin/ISG15 ligase TRIM25 [K10652; EC 2.3.2.27]
105583891: MHC class II antigen [K06752]
IFNB1 (105584002): interferon beta [K05415]
IL33 (105584074): interleukin-33 isoform X1 [K12967]
JAK2 (105584100): tyrosine-protein kinase JAK2 isoform X1 [K04447; EC 2.7.10.2]
KPNA7 (105584378): importin subunit alpha-8 [K15043]
CPSF4 (105584385): cleavage and polyadenylation specificity factor subunit 4 isoform X1 [K14404]
PRSS2 (105584591): trypsin-2 [K01312; EC 3.4.21.4]
105584593: LOW QUALITY PROTEIN: putative trypsin-6 [K01312; EC 3.4.21.4]
105584594: trypsin-1-like [K01312; EC 3.4.21.4]
105584595: putative trypsin-6 isoform X1 [K01312; EC 3.4.21.4]
105584597: putative trypsin-6 [K01312; EC 3.4.21.4]
105584598: putative trypsin-6 [K01312; EC 3.4.21.4]
105584599: trypsin-2-like [K01312; EC 3.4.21.4]
105584772: trypsin-2-like [K01312; EC 3.4.21.4]
105584773: trypsin-2-like [K01312; EC 3.4.21.4]
105585184: MHC class II antigen [K06752]
RAE1 (105585341): mRNA export factor [K14298]
RAF1 (105585803): RAF proto-oncogene serine/threonine-protein kinase isoform X1 [K04366; EC 2.7.11.1]
PRKCB (105586076): protein kinase C beta type isoform X1 [K19662; EC 2.7.11.13]
TNFSF10 (105586081): tumor necrosis factor ligand superfamily member 10 [K04721]
PIK3CB (105586383): phosphatidylinositol 4,5-bisphosphate 3-kinase catalytic subunit beta isoform isoform X1 [K00922; EC 2.7.1.153]
FAS (105587157): tumor necrosis factor receptor superfamily member 6 [K04390]
CDK4 (105587240): cyclin-dependent kinase 4 isoform X1 [K02089; EC 2.7.11.22]
TRADD (105587262): tumor necrosis factor receptor type 1-associated DEATH domain protein isoform X1 [K03171]
STAT2 (105587295): signal transducer and activator of transcription 2 [K11221]
SLC25A31 (105587427): ADP/ATP translocase 4 [K05863]
RSAD2 (105587563): radical S-adenosyl methionine domain-containing protein 2 [K15045]
105588083: cytochrome c [K08738]
ACTG1 (105588610): actin, cytoplasmic 2 [K05692]
IL18 (105588688): interleukin-18 isoform X1 [K05482]
105588753: caspase-1-like [K01370; EC 3.4.22.36]
105588757: caspase-1-like isoform X1 [K01370; EC 3.4.22.36]
NFKBIA (105589068): NF-kappa-B inhibitor alpha [K04734]
105589122: MHC class II antigen [K06752]
CCL5 (105589331): C-C motif chemokine 5 [K12499]
PABPN1L (105589352): embryonic polyadenylate-binding protein 2 [K14396]
CCL2 (105589372): C-C motif chemokine 2 [K14624]
KPNA1 (105589776): importin subunit alpha-5 isoform X1 [K23940]
105589984: cytochrome c [K08738]
RIGI (105590097): probable ATP-dependent RNA helicase DDX58 isoform X1 [K12646; EC 5.6.2.6]
105590205: cytochrome c [K08738]
105590469: MHC class II antigen [K06752]
105590546: farnesyl pyrophosphate synthase-like [K00787; EC 2.5.1.1, 2.5.1.10]
IL1A (105591122): interleukin-1 alpha isoform X1 [K04383]
IL1B (105591123): interleukin-1 beta [K04519]
BID (105591256): BH3-interacting domain death agonist isoform X1 [K04726]
105591326: interferon alpha [K05414]
IFNA8 (105591327): interferon alpha-8 [K05414]
IFNA2 (105591328): interferon alpha-2 [K05414]
105591330: interferon alpha [K05414]
105591332: interferon alpha [K05414]
105591336: interferon alpha [K05414]
105591337: interferon alpha [K05414]
105591338: interferon alpha [K05414]
MAP2K2 (105591800): dual specificity mitogen-activated protein kinase kinase 2 isoform X1 [K04369; EC 2.7.12.2]
CCND3 (105591815): G1/S-specific cyclin-D3 isoform X1 [K10152]
TICAM1 (105591822): TIR domain-containing adapter molecule 1 [K05842]
105592070: nuclear RNA export factor [K14284]
BAK1 (105593255): bcl-2 homologous antagonist/killer isoform X1 [K14021]
ADAR (105593498): double-stranded RNA-specific adenosine deaminase isoform X1 [K12968; EC 3.5.4.37]
FDPS (105593537): farnesyl pyrophosphate synthase isoform X1 [K00787; EC 2.5.1.1, 2.5.1.10]
105593589: MHC class II antigen [K06752]
105593734: LOW QUALITY PROTEIN: caspase-3-like [K02187; EC 3.4.22.56]
RAB11B (105593819): ras-related protein Rab-11B [K07905]
PLG (105594241): plasminogen [K01315; EC 3.4.21.7]
SLC25A4 (105594248): ADP/ATP translocase 1 [K05863]
TLR3 (105594261): toll-like receptor 3 isoform X1 [K05401]
NFKBIB (105594400): NF-kappa-B inhibitor beta isoform X1 [K02581]
PIK3R3 (105594576): phosphatidylinositol 3-kinase regulatory subunit gamma isoform X1 [K02649]
KPNA6 (105595097): importin subunit alpha-7 [K15042]
BAX (105595265): apoptosis regulator BAX isoform X1 [K02159]
IRF3 (105595300): interferon regulatory factor 3 isoform X1 [K05411]
IL6 (105595383): interleukin-6 isoform X1 [K05405]
105595720: cytochrome c [K08738]
IKBKB (105595759): inhibitor of nuclear factor kappa-B kinase subunit beta isoform X1 [K07209; EC 2.7.11.10]
JAK1 (105595926): tyrosine-protein kinase JAK1 [K11217; EC 2.7.10.2]
TMPRSS11D (105596091): transmembrane protease serine 11D [K09641; EC 3.4.21.-]
CXCL8 (105596231): interleukin-8 [K10030]
TRAF3 (105596732): TNF receptor-associated factor 3 isoform X1 [K03174]
AKT1 (105596769): RAC-alpha serine/threonine-protein kinase isoform X1 [K04456; EC 2.7.11.1]
EIF2AK2 (105597175): interferon-induced, double-stranded RNA-activated protein kinase isoform X1 [K16195; EC 2.7.11.1]
105597193: cytochrome c [K08738]
FASLG (105597557): tumor necrosis factor ligand superfamily member 6 [K04389]
PIK3CA (105597716): LOW QUALITY PROTEIN: phosphatidylinositol 4,5-bisphosphate 3-kinase catalytic subunit alpha isoform [K00922; EC 2.7.1.153]
CASP3 (105597738): caspase-3 [K02187; EC 3.4.22.56]
AKT2 (105597977): RAC-beta serine/threonine-protein kinase isoform X1 [K04456; EC 2.7.11.1]
HNRNPUL1 (105598013): heterogeneous nuclear ribonucleoprotein U-like protein 1 isoform X1 [K15047]
IL12A (105598171): interleukin-12 subunit alpha [K05406]
MAPK1 (105598233): mitogen-activated protein kinase 1 [K04371; EC 2.7.11.24]
ACTB (105598339): actin, cytoplasmic 1 [K05692]
SLC25A5 (105598386): ADP/ATP translocase 2 [K05863]
NXT2 (105598458): NTF2-related export protein 2 isoform X1 [K14285]
PABPN1 (105598773): polyadenylate-binding protein 2 [K14396]
MAPK3 (105598850): mitogen-activated protein kinase 3 [K04371; EC 2.7.11.24]
PIK3R1 (105599262): phosphatidylinositol 3-kinase regulatory subunit alpha isoform X1 [K02649]
KPNA2 (105599316): importin subunit alpha-1 [K15043]
PRKCA (105599331): protein kinase C alpha type isoform X1 [K02677; EC 2.7.11.13]
CASP9 (105599419): caspase-9 isoform X1 [K04399; EC 3.4.22.62]
NLRP3 (105599484): NACHT, LRR and PYD domains-containing protein 3 isoform X1 [K12800]
PYCARD (105599574): apoptosis-associated speck-like protein containing a CARD [K12799]
VDAC1 (105599763): LOW QUALITY PROTEIN: voltage-dependent anion-selective channel protein 1 [K05862]
IRF9 (105600246): interferon regulatory factor 9 [K04693]
105600305: MHC class II antigen [K06752]
105600307: MHC class II antigen [K06752]
IFNGR1 (105600393): interferon gamma receptor 1 isoform X1 [K05132]
TLR4 (105600415): toll-like receptor 4 isoform X1 [K10160]
IFNG (105600509): interferon gamma [K04687]
TBK1 (105600541): serine/threonine-protein kinase TBK1 isoform X1 [K05410; EC 2.7.11.10]
RAB11A (105600992): ras-related protein Rab-11A [K07904]
MAP2K1 (105601165): dual specificity mitogen-activated protein kinase kinase 1 [K04368; EC 2.7.12.2]
ICAM1 (105601438): intercellular adhesion molecule 1 [K06490]
DNAJB1 (105601590): dnaJ homolog subfamily B member 1 [K09507]

[Compounds on the reference map, across all species]
Hydrogen peroxide; H+; Phosphatidylinositol-3,4,5-trisphosphate

Name of this pathway: Influenza A - Cercocebus atys (sooty mangabey)
KEGG pathway caty05164
Class: Human Diseases > Infectious disease: viral

Influenza is a contagious respiratory disease caused by influenza virus infection. Influenza A virus is responsible for both annual seasonal epidemics and periodic worldwide pandemics. Novel strains that cause pandemics arise from avian influenza virus by genetic reassortment among influenza viruses and two surface glycoproteins HA and NA form the basis of serologically distinct virus types. The innate immune system recognizes invaded virus through multiple mechanisms. Viral non-structural NS1 protein is a multifunctional virulence factor that interfere IFN-mediated antiviral response. It inhibits IFN production by blocking activation of transcription factors such as NF-kappa B and IRF3. NS1 further inhibits the activation of IFN-induced antiviral genes. PB1-F2 protein is another virulence factor that induce apoptosis of infected cells, which results in life-threatening bronchiolitis.

[Diseases]
Influenza (H00398)
Avian influenza (H00399)

[Related pathways]
Terpenoid backbone biosynthesis; Nucleocytoplasmic transport; mRNA surveillance pathway; MAPK signaling pathway; Cell cycle; Endocytosis; Apoptosis; Toll-like receptor signaling pathway; NOD-like receptor signaling pathway; RIG-I-like receptor signaling pathway; JAK-STAT signaling pathway; Viral myocarditis
